Phosphatidylinositol phosphate biosynthesis in Mycolicibacterium brisbanense

Class: Phospholipid metabolism. Proteins placed by automatic annotation (unreviewed entries).

Member. Genes: RMCB_6071 (A0A100W5G8)
  1,2-di-(9Z-octadecenoyl)-sn-glycero-3-cytidine-5'-diphosphate + 1D-myo-inositol 3-phosphate = 1,2-di-(9Z-octadecenoyl)-sn-glycero-3-phospho-(1D-myo-inositol-3-phosphate) + CMP + H(+) [RHEA:61216]
  a CDP-1,2-diacyl-sn-glycerol + 1D-myo-inositol 3-phosphate = a 1,2-diacyl-sn-glycero-3-phospho-(1D-myo-inositol-3-phosphate) + CMP + H(+) [RHEA:60504]
